Oxidative phosphorylation in Mycobacterium innocens

Class: Energy metabolism. Proteins placed by automatic annotation (unreviewed entries).

Member: cytochrome-c oxidase (EC 7.1.1.9). Genes: ctaD_2 (LAUMK13_01444, A0A498PTG3), ctaD_1 (LAUMK13_03145, A0A498Q6U8)
  4 Fe(II)-[cytochrome c] + O2 + 8 H(+)(in) = 4 Fe(III)-[cytochrome c] + 2 H2O + 4 H(+)(out) [RHEA:11436]
